# TSN
Organism: Homo sapiens
Evidence: text mining, prediction, high-throughput screens or automatic expansion of pathway diagrams; not curated as such by hand
Identifier: Q15631
Protein name: Translin

Text-mined or predicted regulation:
- Transcription factors without a cited paper, each regulates transcription of TSN: ATF3, MAX, NR3C1 [ENCODE-proximal]; CEBPA, E2F4, EGR1, ESR1, ETS1, FOS, FOXA1, FOXP1, GATA2, GATA3, HNF4A, MITF, PRDM14, STAT1, TAL1, TFAP2C [PAZAR, DoRothEA confidence D]; CTCF, TP53 [ARACNe-GTEx, PAZAR, DoRothEA confidence D]; E2F1, LEF1, SNAPC4 [ReMap, DoRothEA confidence D]; SOX2 [HOCOMOCO, PAZAR, DoRothEA confidence C]